Organism: Micromonas pusilla CCMP1545. Proteins placed by automatic annotation (unreviewed entries).

Other members. Genes: MICPUCDRAFT_32069 (C1MNJ2)

Pathway: UDP-alpha-D-xylose biosynthesis (nucleotide-sugar biosynthesis) in Micromonas pusilla CCMP1545.
